NAD metabolism in Bacteroides nordii ERR2221135
Subsystem of AGORA2 Bacteroides nordii ERR2221135, a genome-scale metabolic model of Bacteroides nordii ERR2221135, version 2.01. It holds 15 reactions and 12 genes.

1. L-aspartate oxidase (ASPO1), EC 1.4.3.16
   L-aspartate + H2O + O2 -> Hydrogen peroxide + Ammonium + Oxaloacetate  (cytosol)
   Genes: ERR2221135.contigs.RAST.CDS.2102
   MetaNetX MNXR81763

2. L-aspartate oxidase (ASPO5), EC 1.4.3.16
   L-aspartate + Fumarate -> H+ + Iminoaspartate + Succinate  (cytosol)

3. quinolinate synthase (QULNS), EC 4.1.99.-
   Dihydroxyacetone phosphate + Iminoaspartate -> 2 H2O + phosphate + quinolinate(2-)  (cytosol)
   Genes: ERR2221135.contigs.RAST.CDS.2082
   MetaNetX MNXR84092

4. Nicotinate-Nucleotide Diphosphorylase (Carboxylating) (NNDPR), EC 2.4.2.19
   2 H+ + 5-Phospho-alpha-D-ribose 1-diphosphate + quinolinate(2-) -> CO2 + Nicotinate D-ribonucleotide + Diphosphate  (cytosol)
   Genes: ERR2221135.contigs.RAST.CDS.3877
   Rhea 12736; KEGG R03348; MetaNetX MNXR101980

5. Nicotinate-Nucleotide Adenylyltransferase (NNATr), EC 2.7.7.1, 2.7.7.18
   ATP + H+ + Nicotinate D-ribonucleotide -> Deamino-NAD+ + Diphosphate  (cytosol)
   Genes: ERR2221135.contigs.RAST.CDS.1519
   Rhea 22863; KEGG R03005; MetaNetX MNXR101978

6. NAD synthase (nh3) (NADS1), EC 6.3.1.5, 6.3.5.1
   ATP + Deamino-NAD+ + Ammonium -> AMP + H+ + NAD+ + Diphosphate  (cytosol)
   Genes: ERR2221135.contigs.RAST.CDS.338
   Rhea 21191; KEGG R00189; MetaNetX MNXR101897

7. NAD Synthase (Glutamine-Hydrolysing) (NADS2), EC 6.3.5.1
   ATP + Deamino-NAD+ + L-glutamine + H2O -> AMP + L-glutamate + H+ + NAD+ + Diphosphate  (cytosol)
   Genes: ERR2221135.contigs.RAST.CDS.338
   Rhea 24387; KEGG R00257; MetaNetX MNXR97678

8. Nicotinate-nucleotide dimethylbenzimidazole phosphoribosyltransferase (NNDMBRT), EC 2.4.2.21
   5,6-Dimethylbenzimidazole + Nicotinate D-ribonucleotide -> N1-(5-Phospho-alpha-D-ribosyl)-5,6-dimethylbenzimidazole + H+ + Nicotinate  (cytosol)
   MetaNetX MNXR3837

9. NAPRTase (NAPRT), EC 2.4.2.11
   H+ + Nicotinate + 5-Phospho-alpha-D-ribose 1-diphosphate -> Nicotinate D-ribonucleotide + Diphosphate  (cytosol)
   Genes: ERR2221135.contigs.RAST.CDS.816
   MetaNetX MNXR101910

10. Nicotinate D-Ribonucleotide Phosphohydrolase (NT5C), EC 3.1.3.-, 3.1.3.5
   H2O + Nicotinate D-ribonucleotide -> Nicotinate D-ribonucleoside + phosphate  (cytosol)
   Genes: ERR2221135.contigs.RAST.CDS.4588 or ERR2221135.contigs.RAST.CDS.3495 or ERR2221135.contigs.RAST.CDS.3494
   Rhea 30938; KEGG R03346; MetaNetX MNXR102027

11. nucleotide phosphatase (NP1_r), EC 2.4.2.1
   H+ + Nicotinate + alpha-D-Ribose 1-phosphate <-> Nicotinate D-ribonucleoside + phosphate  (cytosol)
   Genes: ERR2221135.contigs.RAST.CDS.70 or ERR2221135.contigs.RAST.CDS.2730
   MetaNetX MNXR3856

12. L-aspartate oxidase (ASPO6), EC 1.4.3.16
   L-aspartate + O2 -> Hydrogen peroxide + H+ + Iminoaspartate  (cytosol)
   Genes: ERR2221135.contigs.RAST.CDS.2102
   MetaNetX MNXR81767

13. NAD Kinase (NADK), EC 2.7.1.23
   ATP + NAD+ -> ADP + H+ + NADP+  (cytosol)
   Genes: ERR2221135.contigs.RAST.CDS.2201
   Rhea 18632; KEGG R00104; MetaNetX MNXR101882

14. NAD kinase (dTTP) (NADK2), EC 2.7.1.23
   dTTP + NAD+ -> dTDP + H+ + NADP+  (cytosol)
   Genes: ERR2221135.contigs.RAST.CDS.2201
   MetaNetX MNXR94325

15. Purine-Nucleoside Phosphorylase (PNP), EC 2.4.2.-, 2.4.2.1
   phosphate + N-Ribosylnicotinamide <-> H+ + Nicotinamide + alpha-D-Ribose 1-phosphate  (cytosol)
   Genes: ERR2221135.contigs.RAST.CDS.70 or ERR2221135.contigs.RAST.CDS.2730
   KEGG R02294; MetaNetX MNXR103048